Dimethylallyl diphosphate biosynthesis in Kytococcus aerolatus

Class: Isoprenoid biosynthesis. Proteins placed by automatic annotation (unreviewed entries).

Sub-pathway: dimethylallyl diphosphate from (2E)-4-hydroxy-3-methylbutenyl diphosphate
Step 1 of 1: 4-hydroxy-3-methylbut-2-enyl diphosphate reductase (EC 1.17.7.4). Genes: ispH (SAMN05445756_0727, A0A212T955)
  isopentenyl diphosphate + 2 oxidized [2Fe-2S]-[ferredoxin] + H2O = (2E)-4-hydroxy-3-methylbut-2-enyl diphosphate + 2 reduced [2Fe-2S]-[ferredoxin] + 2 H(+) [RHEA:24488]
  dimethylallyl diphosphate + 2 oxidized [2Fe-2S]-[ferredoxin] + H2O = (2E)-4-hydroxy-3-methylbut-2-enyl diphosphate + 2 reduced [2Fe-2S]-[ferredoxin] + 2 H(+) [RHEA:24825]
